Organism: Thermoanaerobacterium xylanolyticum LX-11. Proteins placed by automatic annotation (unreviewed entries).

Sub-pathway: AMP from ADP
Step 1 of 1: adenylate kinase (EC 2.7.4.3). Genes: adk (Thexy_0355, F6BGQ4)
  AMP + ATP = 2 ADP [RHEA:12973]

Sub-pathway: AMP from adenine
Step 1 of 1: adenine phosphoribosyltransferase (EC 2.4.2.7). Genes: apt (Thexy_1417, F6BGI8)
  AMP + diphosphate = 5-phospho-alpha-D-ribose 1-diphosphate + adenine [RHEA:16609]

Pathway: AMP biosynthesis via salvage pathway (purine metabolism) in Thermoanaerobacterium xylanolyticum LX-11.
